A KEGG organism pathway
Organism: Phyllostomus hastatus (greater spear-nosed bat) (Eukaryotes > Animals > Mammals > Chiroptera)
Projected from a reference pathway through KEGG orthologs, so not all of it need apply to this organism.

[Interactions and regulation (reference wiring, genes placed by orthology)]
- The complex of EEA1 + RAB5A group (RAB5A, RAB5B, RAB5C, 123815479 [RAB5A]) binds PIK3C3.
- The complex of DYNC1H1 group (DYNC1H1, DYNC2H1, DYNC1I2, DYNC1I1, DYNC1LI2, DYNC1LI1) + RAB7A/RAB7B + RILP binds the complex of TUBA1C group (TUBA1C, TUBA8, TUBA3C, TUBAL3, 123806560 [TUBA], 123812863 [TUBA], 123828105 [TUBA]) + TUBB3 group (TUBB3, TUBB, TUBB4A, TUBB1, TUBB2B, TUBB4B, TUBB6).
- TUBA1C group binds TUBB3 group.

[Genes]
- PIK3C3 (123826380): phosphatidylinositol 3-kinase catalytic subunit type 3 [K00914; EC 2.7.1.137]
- PIKFYVE (123828226): 1-phosphatidylinositol 3-phosphate 5-kinase isoform X1 [K00921; EC 2.7.1.150]
- PIK3CA (123826750): phosphatidylinositol 4,5-bisphosphate 3-kinase catalytic subunit alpha isoform [K00922; EC 2.7.1.153]
- PIK3CB (123830565): phosphatidylinositol 4,5-bisphosphate 3-kinase catalytic subunit beta isoform isoform X1 [K00922; EC 2.7.1.153]
- PIK3CD (123831922): phosphatidylinositol 4,5-bisphosphate 3-kinase catalytic subunit delta isoform isoform X1 [K00922; EC 2.7.1.153]
- 123823214: alkaline phosphatase [K01077; EC 3.1.3.1]
- ALPL (123832121): alkaline phosphatase [K01077; EC 3.1.3.1]
- 123820422: LOW QUALITY PROTEIN: cathepsin G-like [K01319; EC 3.4.21.20]
- CTSB (123814149): cathepsin B isoform X1 [K01363; EC 3.4.22.1]
- 123819465: cathepsin L [K01365; EC 3.4.22.15]
- CTSV (123819480): cathepsin L2 [K01365; EC 3.4.22.15]
- CTSS (123804406): cathepsin S [K01368; EC 3.4.22.27]
- CTSK (123804409): cathepsin K [K01371; EC 3.4.22.38]
- CTSD (123807349): cathepsin D [K01379; EC 3.4.23.5]
- MMP8 (123805580): matrix metalloproteinase-8 (neutrophil collagenase) [K01402; EC 3.4.24.34]
- MMP9 (123815340): matrix metalloproteinase-9 [K01403; EC 3.4.24.35]
- DNM3 (123818372): dynamin-3 isoform X1 [K01528; EC 3.6.5.5]
- DNM1 (123823416): dynamin-1 isoform X1 [K01528; EC 3.6.5.5]
- ATP6V1H (123825842): V-type proton ATPase subunit H isoform X1 [K02144]
- ATP6V1A (123827197): V-type proton ATPase catalytic subunit A [K02145; EC 7.1.2.2]
- ATP6V0D1 (123806009): V-type proton ATPase subunit d 1 [K02146]
- ATP6V0D2 (123825792): V-type proton ATPase subunit d 2 [K02146]
- ATP6V1B1 (123812130): V-type proton ATPase subunit B, kidney isoform [K02147]
- ATP6V1B2 (123828302): V-type proton ATPase subunit B, brain isoform [K02147]
- ATP6V1C2 (123822440): V-type proton ATPase subunit C 2 isoform X1 [K02148]
- ATP6V1C1 (123833336): V-type proton ATPase subunit C 1 [K02148]
- ATP6V1D (123808179): V-type proton ATPase subunit D [K02149]
- 123825835: V-type H+-transporting ATPase subunit D [K02149]
- ATP6V1E2 (123811988): V-type proton ATPase subunit E 2 [K02150]
- ATP6V1E1 (123818772): V-type proton ATPase subunit E 1 [K02150]
- ATP6V1F (123829776): V-type proton ATPase subunit F [K02151]
- ATP6V1G2 (123810386): V-type proton ATPase subunit G 2 [K02152]
- ATP6V1G1 (123820229): V-type proton ATPase subunit G 1 [K02152]
- ATP6V1G3 (123833454): V-type proton ATPase subunit G 3 [K02152]
- ATP6V0E1 (123811451): V-type proton ATPase subunit e 1 [K02153]
- ATP6V0E2 (123815666): V-type proton ATPase subunit e 2 [K02153]
- 123823648: V-type H+-transporting ATPase subunit e [K02153]
- ATP6V0A1 (123817513): V-type proton ATPase 116 kDa subunit a1 isoform X1 [K02154]
- ATP6V0A2 (123822711): V-type proton ATPase 116 kDa subunit a2 [K02154]
- TCIRG1 (123829473): V-type proton ATPase 116 kDa subunit a3 [K02154]
- ATP6V0A4 (123829785): V-type proton ATPase 116 kDa subunit a isoform X1 [K02154]
- ATP6V0C (123807241): V-type proton ATPase 16 kDa proteolipid subunit [K02155]
- PIK3R1 (123824527): phosphatidylinositol 3-kinase regulatory subunit alpha isoform X1 [K02649]
- PIK3R2 (123828291): phosphatidylinositol 3-kinase regulatory subunit beta [K02649]
- 123832298: phosphatidylinositol 3-kinase regulatory subunit gamma isoform X1 [K02649]
- ATP6V0B (123831825): V-type proton ATPase 21 kDa proteolipid subunit [K03661]
- ATP6AP1 (123823132): V-type proton ATPase subunit S1 [K03662]
- C3 (123813746): complement C3 [K03990]
- 123820974: LOW QUALITY PROTEIN: mannose-binding protein A-like [K03991]
- MBL2 (123828895): mannose-binding protein C [K03991]
- CR1 (123826717): LOW QUALITY PROTEIN: complement receptor type 1 [K04011]
- CD14 (123813215): monocyte differentiation antigen CD14 [K04391]
- RAC1 (123810462): ras-related C3 botulinum toxin substrate 1 [K04392]
- DCTN1 (123812195): dynactin subunit 1 isoform X1 [K04648]
- THBS3 (123804394): thrombospondin-3 isoform X1 [K04659]
- THBS2 (123822087): thrombospondin-2 [K04659]
- THBS4 (123824624): thrombospondin-4 [K04659]
- COMP (123828346): cartilage oligomeric matrix protein [K04659]
- CFTR (123824765): cystic fibrosis transmembrane conductance regulator isoform X1 [K05031; EC 5.6.1.6]
- 123807450: defensin-6-like [K05230]
- 123807636: neutrophil defensin 6-like [K05230]
- 123807643: alpha-defensin 1-like [K05230]
- 123807648: defensin-5-like [K05230]
- 123807671: alpha-defensin 1-like [K05230]
- 123807678: alpha-defensin 1-like [K05230]
- 123807680: alpha-defensin 1-like [K05230]
- 123807710: alpha-defensin 1-like [K05230]
- TLR1 (123815778): toll-like receptor 1 [K05398]
- TAP1 (123816513): antigen peptide transporter 1 isoform X1 [K05653; EC 7.4.2.14]
- TAP2 (123816524): antigen peptide transporter 2 [K05654; EC 7.4.2.14]
- ACTB (123807437): actin, cytoplasmic 1 [K05692]
- ACTG1 (123816905): actin, cytoplasmic 2 [K05692]
- ITGB1 (123806803): integrin beta-1 isoform X1 [K05719]
- SYK (123815559): tyrosine-protein kinase SYK isoform X1 [K05855; EC 2.7.10.2]
- CD36 (123811382): platelet glycoprotein 4 [K06259]
- ITGAM (123825513): integrin alpha-M isoform X1 [K06461]
- FCGR3A (123818273): low affinity immunoglobulin gamma Fc region receptor III-A [K06463]
- ITGB2 (123828067): integrin beta-2 [K06464]
- ITGA2 (123819523): integrin alpha-2 [K06481]
- ITGA5 (123812834): integrin alpha-5 [K06484]
- ITGAV (123820205): integrin alpha-V isoform X1 [K06487]
- ITGB3 (123817163): integrin beta-3 [K06493]
- CD63 (123812716): CD63 antigen [K06497]
- FCGR1A (123804515): high affinity immunoglobulin gamma Fc receptor I isoform X1 [K06498]
- LAMP1 (123807613): lysosome-associated membrane glycoprotein 1 isoform X1 [K06528]
- LAMP2 (123827717): lysosome-associated membrane glycoprotein 2 isoform X1 [K06528]
- MSR1 (123807699): macrophage scavenger receptor types I and II isoform X1 [K06558]
- PLA2R1 (123813555): secretory phospholipase A2 receptor isoform X1 [K06560]
- MRC2 (123817236): C-type mannose receptor 2 isoform X1 [K06560]
- MRC1 (123831196): macrophage mannose receptor 1 [K06560]
- 123826568: CD209 antigen-like protein 2 isoform X1 [K06563]
- ITGB5 (123827040): integrin beta-5 [K06588]
- 123810292: patr class I histocompatibility antigen, A-126 alpha chain-like isoform X1 [K06751]
- 123813010: H-2 class I histocompatibility antigen, Q10 alpha chain-like [K06751]
- 123813377: class I histocompatibility antigen, Gogo-C*0203 alpha chain-like isoform X1 [K06751]
- 123813380: patr class I histocompatibility antigen, A-2 alpha chain-like [K06751]
- 123813381: class I histocompatibility antigen, B alpha chain-like [K06751]
- 123813382: patr class I histocompatibility antigen, A-2 alpha chain-like isoform X1 [K06751]
- 123813383: class I histocompatibility antigen, Gogo-C*0202 alpha chain-like [K06751]
- 123813384: patr class I histocompatibility antigen, A-2 alpha chain-like [K06751]
- 123813606: patr class I histocompatibility antigen, A-2 alpha chain-like [K06751]
- 123815167: LOW QUALITY PROTEIN: patr class I histocompatibility antigen, A-126 alpha chain-like [K06751]
- 123816372: popy Class I histocompatibility antigen, A-1 alpha chain-like [K06751]
- 123816992: HLA class I histocompatibility antigen, alpha chain F-like [K06751]
- 123818210: patr class I histocompatibility antigen, A-126 alpha chain-like [K06751]
- 123818211: patr class I histocompatibility antigen, A-2 alpha chain-like isoform X1 [K06751]
- 123818213: class I histocompatibility antigen, Gogo-C*0202 alpha chain-like isoform X1 [K06751]
- 123818217: class I histocompatibility antigen, Gogo-B*0102 alpha chain-like isoform X1 [K06751]
- 123821898: HLA class I histocompatibility antigen, alpha chain G-like isoform X1 [K06751]
- 123822856: patr class I histocompatibility antigen, A-126 alpha chain-like [K06751]
- 123822859: HLA class I histocompatibility antigen, alpha chain G-like [K06751]
- 123822862: patr class I histocompatibility antigen, A-2 alpha chain-like [K06751]
- 123825277: patr class I histocompatibility antigen, A-126 alpha chain-like isoform X1 [K06751]
- 123825288: HLA class I histocompatibility antigen, B alpha chain-like isoform X1 [K06751]
- 123825316: patr class I histocompatibility antigen, A-126 alpha chain-like isoform X1 [K06751]
- 123825325: patr class I histocompatibility antigen, A-2 alpha chain-like [K06751]
- 123825342: patr class I histocompatibility antigen, A-108 alpha chain-like [K06751]
- 123825908: class I histocompatibility antigen, Gogo-B*0201 alpha chain-like isoform X1 [K06751]
- 123825918: patr class I histocompatibility antigen, A-2 alpha chain-like [K06751]
- 123825922: class I histocompatibility antigen, B alpha chain-like isoform X1 [K06751]
- 123825923: patr class I histocompatibility antigen, A-2 alpha chain-like [K06751]
- 123827873: patr class I histocompatibility antigen, A-2 alpha chain-like isoform X1 [K06751]
- 123827876: HLA class I histocompatibility antigen, alpha chain F-like isoform X1 [K06751]
- 123827879: HLA class I histocompatibility antigen, alpha chain F-like [K06751]
- 123827882: patr class I histocompatibility antigen, A-126 alpha chain-like [K06751]
- 123827889: class I histocompatibility antigen, Gogo-C*0203 alpha chain-like [K06751]
- 123828142: patr class I histocompatibility antigen, A-126 alpha chain-like isoform X1 [K06751]
- 123828143: patr class I histocompatibility antigen, A-2 alpha chain-like [K06751]
- 123828144: patr class I histocompatibility antigen, A-126 alpha chain-like isoform X1 [K06751]
- 123828146: patr class I histocompatibility antigen, A-2 alpha chain-like [K06751]
- 123828149: patr class I histocompatibility antigen, A-2 alpha chain-like isoform X1 [K06751]
- 123828150: class I histocompatibility antigen, B alpha chain-like [K06751]
- 123828151: patr class I histocompatibility antigen, A-126 alpha chain-like [K06751]
- 123828154: HLA class I histocompatibility antigen, alpha chain G-like [K06751]
- 123810280: LOW QUALITY PROTEIN: DLA class II histocompatibility antigen, DR-1 beta chain [K06752]
- 123810358: HLA class II histocompatibility antigen, DR alpha chain [K06752]
- 123815923: LOW QUALITY PROTEIN: HLA class II histocompatibility antigen, DQ beta 1 chain-like [K06752]
- 123816020: HLA class II histocompatibility antigen, DM alpha chain isoform X1 [K06752]
- 123816129: LOW QUALITY PROTEIN: HLA class II histocompatibility antigen, DP beta 1 chain-like [K06752]
- 123816250: HLA class II histocompatibility antigen, DM beta chain [K06752]
- 123816448: LOW QUALITY PROTEIN: HLA class II histocompatibility antigen, DQ alpha 2 chain-like [K06752]
- SEC61G (123811663): protein transport protein Sec61 subunit gamma [K07342]
- 123820733: protein transport protein Sec61 subunit gamma-like [K07342]
- 123824878: protein transport protein Sec61 subunit gamma-like [K07342]
- 123806560: tubulin alpha-3 chain [K07374]
- 123812863: tubulin alpha-1B chain isoform X1 [K07374]
- TUBA1C (123812864): tubulin alpha-1C chain [K07374]
- TUBA8 (123818736): tubulin alpha-8 chain isoform X1 [K07374]
- TUBA3C (123822762): LOW QUALITY PROTEIN: tubulin alpha-3C chain [K07374]
- 123828105: tubulin alpha-4A chain [K07374]
- TUBAL3 (123831161): tubulin alpha chain-like 3 isoform X1 [K07374]
- TUBB3 (123805754): LOW QUALITY PROTEIN: tubulin beta-3 chain [K07375]
- TUBB (123810347): tubulin beta chain [K07375]
- TUBB4A (123813801): tubulin beta-4A chain isoform X1 [K07375]
- TUBB1 (123814961): tubulin beta-1 chain isoform X1 [K07375]
- TUBB2B (123820805): LOW QUALITY PROTEIN: tubulin beta-2B chain [K07375]
- TUBB4B (123823367): tubulin beta-4B chain isoform X1 [K07375]
- TUBB6 (123825961): tubulin beta-6 chain [K07375]
- RAC2 (123816243): ras-related C3 botulinum toxin substrate 2 [K07860]
- RAB27A (123808743): ras-related protein Rab-27A [K07885]
- RAB27B (123826121): ras-related protein Rab-27B [K07886]
- 123815479: ras-related protein Rab-5A-like [K07887]
- RAB5A (123830616): ras-related protein Rab-5A [K07887]
- RAB5B (123812867): ras-related protein Rab-5B [K07888]
- RAB5C (123816777): ras-related protein Rab-5C [K07889]
- RAB7A (123826098): ras-related protein Rab-7a [K07897; EC 3.6.5.2]
- RAB7B (123820592): ras-related protein Rab-7b isoform X1 [K07898]
- 123806190: cytochrome b-245 light chain [K08009]
- NCF2 (123818495): neutrophil cytosol factor 2 isoform X1 [K08010]
- NCF1 (123806369): neutrophil cytosol factor 1 [K08011]
- NCF4 (123816131): neutrophil cytosol factor 4 [K08012]
- CANX (123810236): calnexin [K08054]
- CALR (123828193): calreticulin isoform X1 [K08057]
- PIK3R4 (123830740): phosphoinositide 3-kinase regulatory subunit 4 [K08333; EC 2.7.11.1]
- BECN1 (123817051): beclin-1 isoform X1 [K08334]
- BECN2 (123831963): beclin-2 [K08334]
- ATG12 (123818024): ubiquitin-like protein ATG12 [K08336]
- ATG7 (123814374): ubiquitin-like modifier-activating enzyme ATG7 isoform X1 [K08337]
- ATG5 (123821783): autophagy protein 5 isoform X1 [K08339]
- GABARAPL2 (123806191): gamma-aminobutyric acid receptor-associated protein-like 2 [K08341]
- GABARAP (123809255): gamma-aminobutyric acid receptor-associated protein [K08341]
- GABARAPL1 (123819402): gamma-aminobutyric acid receptor-associated protein-like 1 [K08341]
- ATG4A (123805133): cysteine protease ATG4A [K08342; EC 3.4.22.-]
- ATG4C (123816560): cysteine protease ATG4C isoform X1 [K08342; EC 3.4.22.-]
- ATG4B (123823256): cysteine protease ATG4B [K08342; EC 3.4.22.-]
- ATG4D (123828290): cysteine protease ATG4D isoform X1 [K08342; EC 3.4.22.-]
- ATG3 (123826809): ubiquitin-like-conjugating enzyme ATG3 [K08343]
- STX7 (123821777): syntaxin-7 [K08488]
- STX18 (123815797): syntaxin-18 isoform X1 [K08492]
- SNAP23 (123808011): synaptosomal-associated protein 23 isoform X1 [K08508]
- VAMP7 (123804951): vesicle-associated membrane protein 7 [K08515]
- 123806920: vesicle-associated membrane protein 714-like [K08515]
- SEC22B (123804363): vesicle-trafficking protein SEC22b [K08517]
- OLR1 (123819405): oxidized low-density lipoprotein receptor 1 [K08763]
- 123813410: protein transport protein Sec61 subunit beta-like [K09481]
- SEC61B (123820015): protein transport protein Sec61 subunit beta [K09481]
- COLEC12 (123826230): collectin-12 [K10062]
- COLEC11 (123822533): collectin-11 [K10066]
- 123821029: pulmonary surfactant-associated protein A-like isoform X1 [K10067]
- SFTPD (123820958): pulmonary surfactant-associated protein D isoform X1 [K10068]
- 123820967: pulmonary surfactant-associated protein D-like isoform X1 [K10068]
- M6PR (123819349): cation-dependent mannose-6-phosphate receptor [K10089]
- 123823373: ficolin [K10104]
- FCN3 (123831961): ficolin [K10104]
- TLR2 (123813727): toll-like receptor 2 [K10159]
- TLR4 (123820226): toll-like receptor 4 [K10160]
- TLR6 (123815836): toll-like receptor 6 isoform X1 [K10169]
- DYNC1H1 (123807988): cytoplasmic dynein 1 heavy chain 1 [K10413]
- DYNC2H1 (123805432): cytoplasmic dynein 2 heavy chain 1 isoform X1 [K10414]
- DYNC1I2 (123811415): cytoplasmic dynein 1 intermediate chain 2 isoform X1 [K10415]
- DYNC1I1 (123812039): cytoplasmic dynein 1 intermediate chain 1 isoform X1 [K10415]
- DYNC1LI2 (123805847): cytoplasmic dynein 1 light intermediate chain 2 [K10416]
- DYNC1LI1 (123830701): cytoplasmic dynein 1 light intermediate chain 1 [K10416]
- DYNC2LI1 (123811561): cytoplasmic dynein 2 light intermediate chain 1 isoform X1 [K10417]
- DYNLL2 (123817041): dynein light chain 2, cytoplasmic [K10418]
- DYNLL1 (123821710): dynein light chain 1, cytoplasmic [K10418]
- 123826425: LOW QUALITY PROTEIN: dynein light chain 1, cytoplasmic-like [K10418]
- DYNLRB2 (123806038): dynein light chain roadblock-type 2 [K10419]
- DYNLRB1 (123814864): dynein light chain roadblock-type 1 [K10419]
- DYNLT1 (123821358): dynein light chain Tctex-type 1 [K10420]
- 123829035: dynein light chain Tctex-type 1-like [K10420]
- DYNLT3 (123832731): dynein light chain Tctex-type 3 [K10420]
- DCTN2 (123812774): dynactin subunit 2 isoform X1 [K10424]
- DCTN3 (123819914): dynactin subunit 3 [K10425]
- DCTN4 (123810507): dynactin subunit 4 isoform X1 [K10426]
- DCTN5 (123825607): dynactin subunit 5 isoform X1 [K10427]
- DCTN6 (123807534): dynactin subunit 6 [K10428]
- MAP1LC3C (123805257): microtubule-associated proteins 1A\/1B light chain 3C [K10435]
- MAP1LC3B (123805737): microtubule-associated proteins 1A\/1B light chain 3B [K10435]
- MAP1LC3A (123815010): microtubule-associated proteins 1A\/1B light chain 3A [K10435]
- MPO (123817428): myeloperoxidase [K10789; EC 1.11.2.2]
- SEC61A1 (123826251): protein transport protein Sec61 subunit alpha isoform X1 [K10956]
- SEC61A2 (123831121): protein transport protein Sec61 subunit alpha isoform X1 [K10956]
- ANPEP (123809610): aminopeptidase N [K11140; EC 3.4.11.2]
- HGS (123816899): hepatocyte growth factor-regulated tyrosine kinase substrate isoform X1 [K12182]
- EEA1 (123813482): early endosome antigen 1 isoform X1 [K12478]
- FCGR2B (123818559): low affinity immunoglobulin gamma Fc region receptor II-b isoform X1 [K12560]
- NOS1 (123820989): nitric oxide synthase, brain [K13240; EC 1.14.13.39]
- STX4 (123825692): syntaxin-4 [K13502]
- VAMP2 (123809429): vesicle-associated membrane protein 2 isoform X1 [K13504]
- VAMP3 (123832044): vesicle-associated membrane protein 3 [K13505]
- STX12 (123832255): syntaxin-12 [K13813]
- CORO1A (123825677): coronin-1A [K13882]
- RILP (123817261): rab-interacting lysosomal protein [K13883]
- MARCO (123810409): macrophage receptor MARCO [K13884]
- SCARB1 (123822003): scavenger receptor class B member 1 isoform X1 [K13885]
- 123812618: lysozyme C [K13915; EC 3.2.1.17]
- LYZ (123812978): lysozyme C [K13915; EC 3.2.1.17]
- ALB (123831134): serum albumin [K16141]
- ACTR1B (123811144): beta-centractin [K16575]
- ACTR1A (123829063): alpha-centractin [K16575]
- ACTR10 (123808829): actin-related protein 10 [K16576]
- THBS1 (123808233): thrombospondin-1 [K16857]
- LTF (123830615): lactotransferrin [K17283; EC 3.4.21.-]
- ATG16L1 (123823234): autophagy-related protein 16-1 isoform X1 [K17890]
- RUBCN (123827065): run domain Beclin-1-interacting and cysteine-rich domain-containing protein isoform X1 [K19330]
- RABGEF1 (123806260): rab5 GDP\/GTP exchange factor isoform X1 [K20131]
- OSBPL2 (123814827): oxysterol-binding protein-related protein 2 [K20174]
- OSBPL1A (123826075): oxysterol-binding protein-related protein 1 isoform X1 [K20174]
- VPS11 (123818811): vacuolar protein sorting-associated protein 11 homolog isoform X1 [K20179]
- VPS16 (123815143): vacuolar protein sorting-associated protein 16 homolog [K20180]
- VPS18 (123808414): vacuolar protein sorting-associated protein 18 homolog [K20181]
- VPS33A (123822724): vacuolar protein sorting-associated protein 33A [K20182]
- VPS39 (123808290): vam6\/Vps39-like protein isoform X1 [K20183]
- VPS41 (123811469): vacuolar protein sorting-associated protein 41 homolog isoform X1 [K20184]
- MON1B (123805791): vacuolar fusion protein MON1 homolog B [K20195]
- MON1A (123830533): vacuolar fusion protein MON1 homolog A [K20195]
- ATG16L2 (123805638): protein Atg16l2 isoform X1 [K20868]
- LCN2 (123823506): lipocalin 2 [K21129]
- UVRAG (123805520): UV radiation resistance-associated gene protein isoform X1 [K21249]
- CYBB (123832753): cytochrome b-245 heavy chain [K21421; EC 1.-.-.-]
- HVCN1 (123821172): voltage-gated hydrogen channel 1 [K22644]
- DNM2 (123828398): dynamin-2 isoform X1 [K23484; EC 3.6.5.5]
- BPI (123814907): bactericidal permeability-increasing protein [K25374]
- 123813244: T-cell immunoglobulin and mucin domain-containing protein 4 [K26936]
- CCZ1 (123806800): vacuolar fusion protein CCZ1 homolog isoform X1 [K27045]
- GAPVD1 (123823379): GTPase-activating protein and VPS9 domain-containing protein 1 isoform X1 [K27566]

This pathway is Phagosome - Phyllostomus hastatus (greater spear-nosed bat).
KEGG pathway phas04145
Class: Cellular Processes > Transport and catabolism
